# Clade-specific metabolism > Brassicaceae > glucosinolate degradation

Organism: Cucumis sativus L.
Source: MapMan bin assignment (PLAZA 5.0)

Clade-specific metabolism > Brassicaceae > glucosinolate degradation > nitrilase (1):
- CsaV3_1G015110

Identifier: 30.1.2
Parent bin: Clade-specific metabolism > Brassicaceae
Child terms with annotated genes: Clade-specific metabolism > Brassicaceae > glucosinolate degradation > nitrilase (1)
